Organism: Callithrix jacchus

Receptors in cell-cell communication lists:
NPFFR1: listed by ConnectomeDB2025; inferred from the human pair; PMID 23911743
NPFFR2: listed by ConnectomeDB2025; inferred from the human pair; PMID 23911743
PRLHR: listed by ConnectomeDB2025; inferred from the human pair; PMID 11030716, 9607765

Ligand: PRLH